EMBL GEMs Bifidobacterium magnum LMG 11591: Transport, extracellular
Organism: Bifidobacterium magnum LMG 11591
27 reactions and 13 genes.
The model file names no subsystems; reactions are grouped by the subsystem or pathway that their identifiers have in BiGG, VMH, KEGG or MetaCyc, so a group may be only a fragment of its pathway.

1. Acetaldehyde reversible transport
   Acetaldehyde [extracellular space] <-> Acetaldehyde [cytosol]
   Genes: none (spontaneous)

2. D arabinose reversible transport
   D Arabinose [extracellular space] <-> D Arabinose [cytosol]

3. L arganine reversible transport via proton symport
   L-Arginine [extracellular space] + H+ [extracellular space] -> L-Arginine [cytosol] + H+ [cytosol]
   Genes: WP_022860057.1

4. Benzoate transport (diffusion)
   Benzoate [extracellular space] <-> Benzoate [cytosol]
   Genes: none (spontaneous)

5. Citrate transport via succinate antiport
   Succinate [cytosol] + Citrate [extracellular space] -> Citrate [cytosol] + Succinate [extracellular space]

6. CO2 transporter via diffusion
   CO2 [extracellular space] <-> CO2 [cytosol]
   Genes: none (spontaneous)

7. Cytidine transport in via sodium symport
   Cytidine [extracellular space] + Sodium [extracellular space] -> Cytidine [cytosol] + Sodium [cytosol]
   Genes: WP_022859026.1

8. D-glucose transport in via proton symport
   D-Glucose [extracellular space] + H+ [extracellular space] -> D-Glucose [cytosol] + H+ [cytosol]
   Genes: WP_022859664.1

9. Glyceraldehyde facilitated diffusion
   D-Glyceraldehyde [extracellular space] <-> D-Glyceraldehyde [cytosol]

10. Glycerol transport via channel
   Glycerol [cytosol] <-> Glycerol [extracellular space]
   Genes: WP_022859764.1

11. Glycine reversible transport via proton symport
   Glycine [extracellular space] + H+ [extracellular space] <-> Glycine [cytosol] + H+ [cytosol]
   Genes: WP_022860224.1

12. Guanine reversible transport via proton symport
   Guanine [extracellular space] + H+ [extracellular space] -> Guanine [cytosol] + H+ [cytosol]
   Genes: WP_022860044.1

13. H2O transport via diffusion
   H2O [extracellular space] <-> H2O [cytosol]
   Genes: WP_022859453.1 (can also be spontaneous)

14. H2St
   Hydrogen sulfide [extracellular space] <-> Hydrogen sulfide [cytosol]
   Genes: none (spontaneous)

15. Hypoxanthine reversible transport via proton symport
   H+ [extracellular space] + Hypoxanthine [extracellular space] -> H+ [cytosol] + Hypoxanthine [cytosol]
   Genes: WP_022860044.1

16. Potassium reversible transport  via proton symport
   H+ [extracellular space] + Potassium [extracellular space] -> H+ [cytosol] + Potassium [cytosol]
   Genes: WP_022859359.1 or WP_051126658.1

17. Lactose transport via proton symport
   H+ [extracellular space] + Lactose [extracellular space] <-> H+ [cytosol] + Lactose [cytosol]

18. Melibiose transport in via symport
   H+ [extracellular space] + Melibiose [extracellular space] -> H+ [cytosol] + Melibiose [cytosol]
   Genes: WP_081640853.1

19. Sodium proton antiporter  HNA is 11
   Sodium [cytosol] + H+ [extracellular space] -> H+ [cytosol] + Sodium [extracellular space]
   Genes: WP_022860285.1

20. Sodium proton antiporter (H:NA is 1.5)
   2 Sodium [cytosol] + 3 H+ [extracellular space] -> 3 H+ [cytosol] + 2 Sodium [extracellular space]
   Genes: WP_022860285.1

21. Ammonia reversible transport
   Ammonium [extracellular space] <-> Ammonium [cytosol]
   Genes: WP_022860335.1 (can also be spontaneous)

22. NMN permease
   NMN [extracellular space] -> NMN [cytosol]

23. O2 transport  diffusion
   O2 [extracellular space] <-> O2 [cytosol]
   Genes: none (spontaneous)

24. L proline reversible transport via proton symport
   H+ [extracellular space] + L-Proline [extracellular space] <-> H+ [cytosol] + L-Proline [cytosol]
   Genes: WP_051126663.1

25. Thymidine transport in via sodium symport
   Sodium [extracellular space] + Thymidine [extracellular space] -> Sodium [cytosol] + Thymidine [cytosol]
   Genes: WP_022859026.1

26. Thiamine transport in via proton symport
   H+ [extracellular space] + Thiamin [extracellular space] -> H+ [cytosol] + Thiamin [cytosol]

27. Uridine transport in via sodium symport
   Sodium [extracellular space] + Uridine [extracellular space] -> Sodium [cytosol] + Uridine [cytosol]
   Genes: WP_022859026.1